Organism: Zea mays Oh7B
Source: MaizeGDB_E2P2_Oh7B E2P2 pathway table (computationally predicted pathway/genome database)
The source copy stores no step order; order and directions below are inferred from shared metabolites.

Reactions in order:
1. D-glycerate + NAD(P)+ <=> hydroxypyruvate + NAD(P)H + H+ (EC 1.1.1.81)
   enzyme: hydroxypyruvate reductase, encoded by Zm00038ab090660, Zm00038ab099640, Zm00038ab233650, Zm00038ab306630, Zm00038ab345900, Zm00038ab429110, Zm00038ab429120
2. glycine + hydroxypyruvate <=> glyoxylate + L-serine (EC 2.6.1.45)
   enzyme: serine--glyoxylate transaminase, encoded by Zm00038ab035560, Zm00038ab035610, Zm00038ab035770, Zm00038ab035840
3. L-alanine + hydroxypyruvate <=> pyruvate + L-serine (EC 2.6.1.51)
   enzyme: serine--pyruvate transaminase, encoded by Zm00038ab035560, Zm00038ab035610
   follows step 1

Genes (11): Zm00038ab090660, Zm00038ab099640, Zm00038ab233650, Zm00038ab306630, Zm00038ab345900, Zm00038ab429110, Zm00038ab429120, Zm00038ab035560, Zm00038ab035610, Zm00038ab035770, Zm00038ab035840

The pathway described above is: L-serine biosynthesis II

Identifier: PWY-8011
Synonyms: glycerate–serine pathway
Pathway class: L-serine Biosynthesis
Linked pathways: 3-phospho-D-glycerate -> glycolysis IV (plant cytosol)
Expected taxonomic range: Viridiplantae
Expected taxonomic range: Viridiplantae
References: PMID 29593770, 10970181, 9177031, 21205613, 23098902, 13385257, 4315933

Summary (from the reference record of this pathway):
General Background L-serine biosynthesis is a major metabolic pathway in many organisms. Its end product, L-serine, is not only used in protein synthesis, but also as a precursor for the biosynthesis of glycine, cysteine, tryptophan, and phospholipids. In addition, it directly or indirectly serves as a source of one-carbon units for the biosynthesis of various compounds. Three different L-serine biosynthetic pathways operate in plants. The best studied pathway occurs in relation to photorespiration, where serine is formed from two molecules of glycine. Another pathway, which operates in plastids and forms 3-phosphooxypyruvate as an intermediate, is described in L-serine biosynthesis I. The third pathway, described here, is initiated in the cytosol and involves a (R)-glycerate intermediate. Sbout This Pathway The glycerate–serine pathway is initiated in the cytosol by the enzyme EC 3.1.3.38, 3-phosphoglycerate phosphatase (PGA phosphatase). This enzyme, which has been described in 1971 [PMID 10970181], has not been studied since and the gene encoding it is not known yet. The enzyme has a broad specificity, but 3-phospho-D-glycerate is its preferred substrate. It is confined to the cytosol and is active at low pH (optimum pH 5.9). Its activity was found high in a C4 plant (sorghum), where serine formation via the photorespiratory pathway is very limited due to a low or absent photorespiration. So far PGA phosphatase has only been reported from plants. The second step of the pathway is catalyzed by isoforms of glycerate dehydrogenase/hydroxypyruvate reductases (HPRs). Three isoforms of hydroxypyruvate reductase have been described in plants - a peroxisomal form (HPR1) [PMID 9177031], a cytosolic form (HPR2) [PMID 3548703, 3281657, 16667010, 2039466, 18952776], and a plastidal form (HPR3) [PMID 16666441, 21205613]. While the cytosolic isoform is the most relevant to this cytosolic pathway, it is not impossible that the pathway occurs under certain conditions also in the peroxisome or plastid [PMID 29593770]. Enzymes catalyzing the last step of the pathway, aminotransferases that form L-serine from hydroxypyruvate, exist in the peroxisome, cytosol and plastid [PMID 21205613]. The reaction can proceed with either L-alanine (EC 2.6.1.51, serine—pyruvate transaminase) or glycine (EC 2.6.1.45, serine—glyoxylate transaminase) as the amino group donor. The Arabidopsis enzyme AGT1, which is classified as EC 2.6.1.14, asparagine—oxo-acid transaminase, can transaminate hydroxypyruvate using L-alanine, L-asparagine, glycine and other amino acids [PMID 23098902]. While the first enzyme of the pathway has so far been described only from plants, the later steps of the pathway, resulting in the production of L-serine from (R)-glycerate, have been described from animals [PMID 13385257] and bacteria [PMID 4315933].
